Organism: Salicibibacter halophilus. Proteins placed by automatic annotation (unreviewed entries).

Sub-pathway: glycine from L-serine
Step 1 of 1: glycine hydroxymethyltransferase (EC 2.1.2.1). Genes: glyA (EPH95_11715, A0A514LIT3)
  (6R)-5,10-methylene-5,6,7,8-tetrahydrofolate + glycine + H2O = (6S)-5,6,7,8-tetrahydrofolate + L-serine [RHEA:15481]

Pathway: glycine biosynthesis (amino-acid biosynthesis) in Salicibibacter halophilus.
